Transport reactions in Rhinopithecus bieti (part 1 of 20)
Subsystem of 61621 (GEMsforTrophicLevels), a genome-scale metabolic model of Rhinopithecus bieti. It holds 4147 reactions and 605 genes.

1. HMR_7294
   glucosyl-(alpha-D-mannosyl)6-beta-D-mannosyl-diacetylchitobiosyl-L-asparagine (protein) [endoplasmic reticulum] -> glucosyl-(alpha-D-mannosyl)6-beta-D-mannosyl-diacetylchitobiosyl-L-asparagine (protein) [Golgi apparatus]

2. HMR_7295
   (alpha-D-Glucosyl)3-(alpha-D-mannosyl)8-beta-D-mannosyl-diacetylchitobiosyl-L-asparagine (protein) [endoplasmic reticulum] -> (alpha-D-Glucosyl)3-(alpha-D-mannosyl)8-beta-D-mannosyl-diacetylchitobiosyl-L-asparagine (protein) [Golgi apparatus]

3. HMR_7296
   (alpha-D-Glucosyl)2-(alpha-D-mannosyl)8-beta-D-mannosyl-diacetylchitobiosyl-L-asparagine (protein) [endoplasmic reticulum] -> (alpha-D-Glucosyl)2-(alpha-D-mannosyl)8-beta-D-mannosyl-diacetylchitobiosyl-L-asparagine (protein) [Golgi apparatus]

4. HMR_7297
   (alpha-D-Glucosyl)-(alpha-D-mannosyl)8-beta-D-mannosyl-diacetylchitobiosyl-L-asparagine (protein) [endoplasmic reticulum] -> (alpha-D-Glucosyl)-(alpha-D-mannosyl)8-beta-D-mannosyl-diacetylchitobiosyl-L-asparagine (protein) [Golgi apparatus]

5. HMR_7298
   glucosyl-(alpha-D-mannosyl)7-beta-D-mannosyl-diacetylchitobiosyl-L-asparagine, isoform B (protein) [endoplasmic reticulum] -> glucosyl-(alpha-D-mannosyl)7-beta-D-mannosyl-diacetylchitobiosyl-L-asparagine, isoform B (protein) [Golgi apparatus]

6. HMR_7299
   glucosyl-(alpha-D-mannosyl)7-beta-D-mannosyl-diacetylchitobiosyl-L-asparagine, isoform C (protein) [endoplasmic reticulum] -> glucosyl-(alpha-D-mannosyl)7-beta-D-mannosyl-diacetylchitobiosyl-L-asparagine, isoform C (protein) [Golgi apparatus]

7. HMR_7300
   (alpha-D-mannosyl)7-beta-D-mannosyl-diacetylchitobiosyl-L-asparagine, isoform B (protein) [endoplasmic reticulum] -> (alpha-D-mannosyl)7-beta-D-mannosyl-diacetylchitobiosyl-L-asparagine, isoform B (protein) [Golgi apparatus]

8. HMR_2514
   (4Z,7Z,10Z,13Z,16Z,19Z)-docosahexaenoyl-CoA [cytosol] <-> (4Z,7Z,10Z,13Z,16Z,19Z)-docosahexaenoyl-CoA [peroxisome]

9. HMR_2412
   (4Z,7Z,10Z,13Z,16Z)-docosapentaenoyl-CoA [cytosol] <-> (4Z,7Z,10Z,13Z,16Z)-docosapentaenoyl-CoA [peroxisome]

10. HMR 3106 (HMR_3106)
   acetyl-CoA [cytosol] <-> acetyl-CoA [peroxisome]

11. HMR_3481
   phytanoyl-CoA [cytosol] <-> phytanoyl-CoA [peroxisome]
   Genes: SCP2

12. HMR_3517
   4(R),8-dimethyl-nonanoyl-CoA [cytosol] <-> 4(R),8-dimethyl-nonanoyl-CoA [peroxisome]

13. HMR_1619, EC 6.2.1.7
   3alpha,7alpha,12alpha-trihydroxy-5beta-cholestanate [cytosol] <-> 3alpha,7alpha,12alpha-trihydroxy-5beta-cholestanate [endoplasmic reticulum]
   Genes: SLC27A5 or SLC27A2
   Evidence: PMID 12543708

14. Cholate Coenzyme A Ligase (HMR_1620), EC 6.2.1.7
   3alpha,7alpha,12alpha-trihydroxy-5beta-cholestanate [cytosol] <-> 3alpha,7alpha,12alpha-trihydroxy-5beta-cholestanate [mitochondria]
   Genes: SLC27A5 or SLC27A2
   Evidence: PMID 12543708

15. Lipid, Flip-Flop Intracellular Transport (THCHOLSTOICtm), EC 2.3.1.21
   3alpha,7alpha,12alpha-trihydroxy-5beta-cholestanate [mitochondria] <-> 3alpha,7alpha,12alpha-trihydroxy-5beta-cholestanate [peroxisome]
   Evidence: PMID 12840657

16. HMR 1623 (HMR_1623)
   3alpha,7alpha,12alpha-trihydroxy-5beta-cholestanate [cytosol] <-> 3alpha,7alpha,12alpha-trihydroxy-5beta-cholestanate [peroxisome]

17. HMR_1622
   3alpha,7alpha,12alpha-trihydroxy-5beta-cholestanate [cytosol] + ATP [cytosol] + H2O [cytosol] -> 3alpha,7alpha,12alpha-trihydroxy-5beta-cholestanate [peroxisome] + ADP [cytosol] + H+ [cytosol] + Pi [cytosol]
   Genes: ABCD3
   Evidence: PMID 17173541

18. 7Alpha-Hydroxycholest-4-En-3-One 12Alpha-Hydroxylase (HMR_1629), EC 1.14.13.95
   25(R)THCA-CoA [cytosol] <-> 25(R)THCA-CoA [peroxisome]
   Genes: CYP8B1
   Evidence: PMID 12543708

19. 7Alpha-Hydroxycholest-4-En-3-One 12Alpha-Hydroxylase (HMR_1630), EC 1.14.13.95
   25(R)THCA-CoA [cytosol] <-> 25(R)THCA-CoA [mitochondria]
   Genes: CYP8B1
   Evidence: PMID 12543708

20. 7Alpha-Hydroxycholest-4-En-3-One 12Alpha-Hydroxylase (HMR_1631), EC 1.14.13.95
   25(R)THCA-CoA [cytosol] <-> 25(R)THCA-CoA [endoplasmic reticulum]
   Genes: CYP8B1
   Evidence: PMID 12543708

21. Postulated Transport Reaction (r1014)
   25(R)THCA-CoA [endoplasmic reticulum] + ATP [endoplasmic reticulum] + H2O [endoplasmic reticulum] -> 25(R)THCA-CoA [peroxisome] + ADP [endoplasmic reticulum] + H+ [endoplasmic reticulum] + Pi [endoplasmic reticulum]
   Evidence: PMID 12543708, 17034878

22. Cholate Coenzyme A Ligase (HMR_1665), EC 6.2.1.7
   cholate [peroxisome] -> cholate [cytosol]
   Genes: SLC27A5 or SLC27A2
   Evidence: PMID 12543708

23. HMR_1850
   cholate [cytosol] <-> cholate [endoplasmic reticulum]
   Evidence: PMID 15975683

24. HMR_8658
   ATP [cytosol] + cholate [cytosol] + H2O [cytosol] -> ADP [cytosol] + cholate [extracellular] + H+ [cytosol] + Pi [cytosol]
   Genes: ABCC3 or ABCB11

25. HMR_8659
   cholate [extracellular] + HCO3- [cytosol] -> cholate [cytosol] + HCO3- [extracellular]
   Genes: SLCO1B3 or SLCO1B1 or SLCO1A2

26. HMR_1898
   glutathionyl-leukotriene C4 [cytosol] + HCO3- [cytosol] + noradrenaline [extracellular] <-> glutathionyl-leukotriene C4 [extracellular] + HCO3- [extracellular] + noradrenaline [cytosol]
   Genes: SLC7A9 or SLCO1B3 or SLCO1A2
   Evidence: PMID 14579113

27. HMR_1901
   glutathionyl-leukotriene C4 [cytosol] + HCO3- [cytosol] + serotonin [extracellular] <-> glutathionyl-leukotriene C4 [extracellular] + HCO3- [extracellular] + serotonin [cytosol]
   Genes: SLC7A9 or SLCO1B3 or SLCO1A2
   Evidence: PMID 14579113

28. HMR_1904
   acetylcholine [extracellular] + glutathionyl-leukotriene C4 [cytosol] + HCO3- [cytosol] <-> acetylcholine [cytosol] + glutathionyl-leukotriene C4 [extracellular] + HCO3- [extracellular]
   Genes: SLC7A9 or SLCO1B3 or SLCO1A2
   Evidence: PMID 14579113

29. HMR_1905
   acetylcholine [extracellular] + HCO3- [cytosol] + S-glutathionyl-2-4-dinitrobenzene [cytosol] <-> acetylcholine [cytosol] + HCO3- [extracellular] + S-glutathionyl-2-4-dinitrobenzene [extracellular]
   Genes: SLC7A9 or SLCO1B3 or SLCO1A2
   Evidence: PMID 14579113

30. HMR_1906
   acetylcholine [extracellular] + HCO3- [cytosol] + S-glutathionyl-ethacrynic acid [cytosol] <-> acetylcholine [cytosol] + HCO3- [extracellular] + S-glutathionyl-ethacrynic acid [extracellular]
   Genes: SLC7A9 or SLCO1B3 or SLCO1A2
   Evidence: PMID 14579113

31. HMR_6216
   acetylcholine [extracellular] + GSH [cytosol] + HCO3- [cytosol] <-> acetylcholine [cytosol] + GSH [extracellular] + HCO3- [extracellular]
   Genes: SLCO1B3 and SLCO1A2
   Evidence: PMID 14579113

32. HMR_6245
   acetylcholine [cytosol] <-> acetylcholine [extracellular]
   Genes: SLC22A2 or SLC22A3 or SLC22A1
   Evidence: PMID 12883891

33. HMR_7681
   3 acetylcholine [cytosol] + 2 ATP [cytosol] + 2 H2O [cytosol] -> 3 acetylcholine [extracellular] + 2 ADP [cytosol] + 2 H+ [cytosol] + 2 Pi [cytosol]
   Genes: SLC18A3

34. HMR_8363
   acetylcholine [cytosol] <-> acetylcholine [nucleus]

35. Acetylcholine Secretion via Secretory Vesicle (ATP Driven) (ACHVESSEC)
   acetylcholine [cytosol] + ATP [cytosol] + H2O [cytosol] -> acetylcholine [extracellular] + ADP [cytosol] + H+ [cytosol] + Pi [cytosol]
   Genes: SLC18A3
   Evidence: PMID 12827358, 15383652

36. HMR_4436
   GSH [cytosol] + HCO3- [cytosol] + histamine [extracellular] <-> GSH [extracellular] + HCO3- [extracellular] + histamine [cytosol]
   Genes: SLCO1B3 and SLCO1A2
   Evidence: PMID 14579113

37. HMR_6060
   GSH [cytosol] + HCO3- [cytosol] + lithocholate [extracellular] <-> GSH [extracellular] + HCO3- [extracellular] + lithocholate [cytosol]
   Genes: SLCO1B3 and SLCO1A2
   Evidence: PMID 11076394, 11076396, 14579113

38. HMR_6061
   GSH [cytosol] + HCO3- [cytosol] + taurolithocholate [extracellular] <-> GSH [extracellular] + HCO3- [extracellular] + taurolithocholate [cytosol]
   Genes: SLCO1B3 and SLCO1A2
   Evidence: PMID 11076394, 11076396, 14579113

39. HMR_6062
   glycolithocholate [extracellular] + GSH [cytosol] + HCO3- [cytosol] <-> glycolithocholate [cytosol] + GSH [extracellular] + HCO3- [extracellular]
   Genes: SLCO1B3 and SLCO1A2
   Evidence: PMID 11076394, 11076396, 14579113

40. HMR_6074
   glutathionyl-leukotriene C4 [cytosol] + glycolithocholate [extracellular] + HCO3- [cytosol] <-> glutathionyl-leukotriene C4 [extracellular] + glycolithocholate [cytosol] + HCO3- [extracellular]
   Genes: SLCO1B3 and SLCO1A2
   Evidence: PMID 11076394, 11076396, 14579113

41. HMR_1907
   dopamine [extracellular] + glutathionyl-leukotriene C4 [cytosol] + HCO3- [cytosol] <-> dopamine [cytosol] + glutathionyl-leukotriene C4 [extracellular] + HCO3- [extracellular]
   Genes: SLC7A9 or SLCO1B3 or SLCO1A2
   Evidence: PMID 14579113

42. HMR_1908
   dopamine [extracellular] + HCO3- [cytosol] + S-glutathionyl-2-4-dinitrobenzene [cytosol] <-> dopamine [cytosol] + HCO3- [extracellular] + S-glutathionyl-2-4-dinitrobenzene [extracellular]
   Genes: SLC7A9 or SLCO1B3 or SLCO1A2
   Evidence: PMID 14579113

43. HMR_1909
   dopamine [extracellular] + HCO3- [cytosol] + S-glutathionyl-ethacrynic acid [cytosol] <-> dopamine [cytosol] + HCO3- [extracellular] + S-glutathionyl-ethacrynic acid [extracellular]
   Genes: SLC7A9 or SLCO1B3 or SLCO1A2
   Evidence: PMID 14579113

44. HMR_6217
   dopamine [extracellular] + GSH [cytosol] + HCO3- [cytosol] <-> dopamine [cytosol] + GSH [extracellular] + HCO3- [extracellular]
   Genes: SLCO1B3 and SLCO1A2
   Evidence: PMID 14579113

45. HMR_6732
   dopamine [cytosol] <-> dopamine [extracellular]
   Genes: SLC22A2 or SLC22A3 or SLC22A1 or SLC29A4
   Evidence: PMID 12883891

46. HMR_6733
   dopamine [extracellular] + 2 Na+ [extracellular] -> dopamine [cytosol] + 2 Na+ [cytosol]
   Genes: SLC6A3 or SLC6A2

47. HMR_7636
   2 ATP [cytosol] + 3 dopamine [cytosol] + 2 H2O [cytosol] -> 2 ADP [cytosol] + 3 dopamine [extracellular] + 2 H+ [cytosol] + 2 Pi [cytosol]
   Genes: SLC18A1 or SLC18A2

48. HMR 9614 (HMR_9614)
   dopamine [extracellular] + Na+ [extracellular] -> dopamine [cytosol] + Na+ [cytosol]
   Genes: SLC6A3

49. HMR_7760
   dopamine [cytosol] + H+ [inner mitochondria] -> dopamine [mitochondria] + H+ [mitochondria]
   Genes: SLC29A4

50. HMR_7761
   dopamine [cytosol] <-> dopamine [Golgi apparatus]
   Genes: SLC29A4

51. Secretion of Dopamine via Secretory Vesicle (ATP Driven) (DOPAVESSEC), EC 2.1.1.6
   ATP [cytosol] + dopamine [cytosol] + H2O [cytosol] -> ADP [cytosol] + dopamine [extracellular] + H+ [cytosol] + Pi [cytosol]
   Genes: SLC18A1 or SLC18A2
   Evidence: PMID 12827358, 15383652

52. Dopa Transport by Ent4 (DOPAENT4tc)
   dopamine [extracellular] + H+ [extracellular] <-> dopamine [cytosol] + H+ [cytosol]
   Genes: SLC29A4

53. HMR_6063
   GSH [cytosol] + HCO3- [cytosol] + ursodeoxycholate [extracellular] <-> GSH [extracellular] + HCO3- [extracellular] + ursodeoxycholate [cytosol]
   Genes: SLCO1B3 and SLCO1A2
   Evidence: PMID 11076394, 11076396, 14579113

54. HMR_6064
   GSH [cytosol] + HCO3- [cytosol] + tauroursodeoxycholate [extracellular] <-> GSH [extracellular] + HCO3- [extracellular] + tauroursodeoxycholate [cytosol]
   Genes: SLCO1B3 and SLCO1A2
   Evidence: PMID 11076394, 11076396, 14579113

55. HMR_6065
   glycoursodeoxycholate [extracellular] + GSH [cytosol] + HCO3- [cytosol] <-> glycoursodeoxycholate [cytosol] + GSH [extracellular] + HCO3- [extracellular]
   Genes: SLCO1B3 and SLCO1A2
   Evidence: PMID 11076394, 11076396, 14579113

56. HMR_6083
   glutathionyl-leukotriene C4 [cytosol] + glycoursodeoxycholate [extracellular] + HCO3- [cytosol] <-> glutathionyl-leukotriene C4 [extracellular] + glycoursodeoxycholate [cytosol] + HCO3- [extracellular]
   Genes: SLCO1B3 and SLCO1A2
   Evidence: PMID 11076394, 11076396, 14579113

57. HMR_4433
   glutathionyl-leukotriene C4 [cytosol] + HCO3- [cytosol] + histamine [extracellular] <-> glutathionyl-leukotriene C4 [extracellular] + HCO3- [extracellular] + histamine [cytosol]
   Genes: SLCO1B3 and SLCO1A2
   Evidence: PMID 14579113

58. HMR_6068
   glutathionyl-leukotriene C4 [cytosol] + HCO3- [cytosol] + lithocholate [extracellular] <-> glutathionyl-leukotriene C4 [extracellular] + HCO3- [extracellular] + lithocholate [cytosol]
   Genes: SLCO1B3 and SLCO1A2
   Evidence: PMID 11076394, 11076396, 14579113

59. HMR_6071
   glutathionyl-leukotriene C4 [cytosol] + HCO3- [cytosol] + taurolithocholate [extracellular] <-> glutathionyl-leukotriene C4 [extracellular] + HCO3- [extracellular] + taurolithocholate [cytosol]
   Genes: SLCO1B3 and SLCO1A2
   Evidence: PMID 11076394, 11076396, 14579113

60. HMR_6077
   glutathionyl-leukotriene C4 [cytosol] + HCO3- [cytosol] + ursodeoxycholate [extracellular] <-> glutathionyl-leukotriene C4 [extracellular] + HCO3- [extracellular] + ursodeoxycholate [cytosol]
   Genes: SLCO1B3 and SLCO1A2
   Evidence: PMID 11076394, 11076396, 14579113

61. HMR_6080
   glutathionyl-leukotriene C4 [cytosol] + HCO3- [cytosol] + tauroursodeoxycholate [extracellular] <-> glutathionyl-leukotriene C4 [extracellular] + HCO3- [extracellular] + tauroursodeoxycholate [cytosol]
   Genes: SLCO1B3 and SLCO1A2
   Evidence: PMID 11076394, 11076396, 14579113

62. HMR_6086
   glutathionyl-leukotriene C4 [cytosol] + HCO3- [cytosol] + sulfoglycolithocholate [extracellular] <-> glutathionyl-leukotriene C4 [extracellular] + HCO3- [extracellular] + sulfoglycolithocholate [cytosol]
   Genes: SLCO1B3 and SLCO1A2
   Evidence: PMID 11076394, 11076396, 14579113

63. HMR_6089
   glutathionyl-leukotriene C4 [cytosol] + HCO3- [cytosol] + sulfotaurolithocholate [extracellular] <-> glutathionyl-leukotriene C4 [extracellular] + HCO3- [extracellular] + sulfotaurolithocholate [cytosol]
   Genes: SLCO1B3 and SLCO1A2
   Evidence: PMID 11076394, 11076396, 14579113

64. HMR_6092
   glutathionyl-leukotriene C4 [cytosol] + HCO3- [cytosol] + sulfochenodeoxycholate [extracellular] <-> glutathionyl-leukotriene C4 [extracellular] + HCO3- [extracellular] + sulfochenodeoxycholate [cytosol]
   Genes: SLCO1B3 and SLCO1A2
   Evidence: PMID 11076394, 11076396, 14579113

65. HMR_6108
   bilirubin [extracellular] + glutathionyl-leukotriene C4 [cytosol] + HCO3- [cytosol] <-> bilirubin [cytosol] + glutathionyl-leukotriene C4 [extracellular] + HCO3- [extracellular]
   Genes: SLCO1B3 and SLCO1A2
   Evidence: PMID 14579113, 11076396

66. HMR_6095
   bilirubin [extracellular] + GSH [cytosol] + HCO3- [cytosol] <-> bilirubin [cytosol] + GSH [extracellular] + HCO3- [extracellular]
   Genes: SLCO1B3 and SLCO1A2
   Evidence: PMID 11076394, 11076396, 14579113

67. HMR_6109
   bilirubin [extracellular] + HCO3- [cytosol] + S-glutathionyl-2-4-dinitrobenzene [cytosol] <-> bilirubin [cytosol] + HCO3- [extracellular] + S-glutathionyl-2-4-dinitrobenzene [extracellular]
   Genes: SLCO1B3 and SLCO1A2
   Evidence: PMID 14579113, 11076396

68. HMR_6110
   bilirubin [extracellular] + HCO3- [cytosol] + S-glutathionyl-ethacrynic acid [cytosol] <-> bilirubin [cytosol] + HCO3- [extracellular] + S-glutathionyl-ethacrynic acid [extracellular]
   Genes: SLCO1B3 and SLCO1A2
   Evidence: PMID 14579113, 11076396

69. HMR_4765
   bilirubin [cytosol] <-> bilirubin [endoplasmic reticulum]
   Evidence: PMID 12883891, 12856180, 11023036, 1554704, 18021224, 4553030, 793184, 8725559, 8781017, 12739169

70. HMR_5004
   bilirubin [cytosol] + Na+ [cytosol] <-> bilirubin [endoplasmic reticulum] + Na+ [endoplasmic reticulum]
   Genes: CP
   Evidence: PMID 11023036, 1554704, 18021224, 4553030, 8725559

71. HMR_1899
   HCO3- [cytosol] + noradrenaline [extracellular] + S-glutathionyl-2-4-dinitrobenzene [cytosol] <-> HCO3- [extracellular] + noradrenaline [cytosol] + S-glutathionyl-2-4-dinitrobenzene [extracellular]
   Genes: SLC7A9 or SLCO1B3 or SLCO1A2
   Evidence: PMID 14579113

72. HMR_1900
   HCO3- [cytosol] + noradrenaline [extracellular] + S-glutathionyl-ethacrynic acid [cytosol] <-> HCO3- [extracellular] + noradrenaline [cytosol] + S-glutathionyl-ethacrynic acid [extracellular]
   Genes: SLC7A9 or SLCO1B3 or SLCO1A2
   Evidence: PMID 14579113

73. HMR_1902
   HCO3- [cytosol] + serotonin [extracellular] + S-glutathionyl-2-4-dinitrobenzene [cytosol] <-> HCO3- [extracellular] + serotonin [cytosol] + S-glutathionyl-2-4-dinitrobenzene [extracellular]
   Genes: SLC7A9 or SLCO1B3 or SLCO1A2
   Evidence: PMID 14579113

74. HMR_1903
   HCO3- [cytosol] + serotonin [extracellular] + S-glutathionyl-ethacrynic acid [cytosol] <-> HCO3- [extracellular] + serotonin [cytosol] + S-glutathionyl-ethacrynic acid [extracellular]
   Genes: SLC7A9 or SLCO1B3 or SLCO1A2
   Evidence: PMID 14579113

75. HMR_4434
   HCO3- [cytosol] + histamine [extracellular] + S-glutathionyl-2-4-dinitrobenzene [cytosol] <-> HCO3- [extracellular] + histamine [cytosol] + S-glutathionyl-2-4-dinitrobenzene [extracellular]
   Genes: SLCO1B3 and SLCO1A2
   Evidence: PMID 14579113

76. HMR_4435
   HCO3- [cytosol] + histamine [extracellular] + S-glutathionyl-ethacrynic acid [cytosol] <-> HCO3- [extracellular] + histamine [cytosol] + S-glutathionyl-ethacrynic acid [extracellular]
   Genes: SLCO1B3 and SLCO1A2
   Evidence: PMID 14579113

77. HMR_6066
   GSH [cytosol] + HCO3- [cytosol] + sulfoglycolithocholate [extracellular] <-> GSH [extracellular] + HCO3- [extracellular] + sulfoglycolithocholate [cytosol]
   Genes: SLCO1B3 and SLCO1A2
   Evidence: PMID 11076394, 11076396, 14579113

78. HMR_6067
   GSH [cytosol] + HCO3- [cytosol] + sulfotaurolithocholate [extracellular] <-> GSH [extracellular] + HCO3- [extracellular] + sulfotaurolithocholate [cytosol]
   Genes: SLCO1B3 and SLCO1A2
   Evidence: PMID 11076394, 11076396, 14579113

79. HMR_6097
   GSH [cytosol] + HCO3- [cytosol] + thyroxine [extracellular] <-> GSH [extracellular] + HCO3- [extracellular] + thyroxine [cytosol]
   Genes: SLCO1B3 and SLCO1A2
   Evidence: PMID 11076394, 11076396, 14579113

80. HMR_6099
   GSH [cytosol] + HCO3- [cytosol] + triiodothyronine [extracellular] <-> GSH [extracellular] + HCO3- [extracellular] + triiodothyronine [cytosol]
   Genes: SLCO1B3 and SLCO1A2
   Evidence: PMID 11076394, 11076396, 14579113

81. HMR_6100
   GSH [cytosol] + HCO3- [cytosol] + reverse triiodthyronine [extracellular] <-> GSH [extracellular] + HCO3- [extracellular] + reverse triiodthyronine [cytosol]
   Genes: SLCO1B3 and SLCO1A2
   Evidence: PMID 11076394, 11076396, 14579113

82. HMR_6102
   GSH [cytosol] + HCO3- [cytosol] + prostaglandin E2 [extracellular] <-> GSH [extracellular] + HCO3- [extracellular] + prostaglandin E2 [cytosol]
   Genes: SLCO1B3 and SLCO1A2
   Evidence: PMID 11076394, 11076396, 14579113

83. HMR_6103
   GSH [cytosol] + HCO3- [cytosol] + leukotriene C4 [extracellular] <-> GSH [extracellular] + HCO3- [extracellular] + leukotriene C4 [cytosol]
   Genes: SLCO1B1
   Evidence: PMID 11076394, 11076396, 14579113

84. HMR_6104
   bilirubin-bisglucuronoside [extracellular] + GSH [cytosol] + HCO3- [cytosol] <-> bilirubin-bisglucuronoside [cytosol] + GSH [extracellular] + HCO3- [extracellular]
   Genes: SLCO1B1
   Evidence: PMID 11076394, 11076396, 14579113

85. HMR_6136
   bilirubin-bisglucuronoside [extracellular] + glutathionyl-leukotriene C4 [cytosol] + HCO3- [cytosol] <-> bilirubin-bisglucuronoside [cytosol] + glutathionyl-leukotriene C4 [extracellular] + HCO3- [extracellular]
   Genes: SLCO1B1
   Evidence: PMID 14579113, 11076396

86. HMR_6137
   bilirubin-bisglucuronoside [extracellular] + HCO3- [cytosol] + S-glutathionyl-2-4-dinitrobenzene [cytosol] <-> bilirubin-bisglucuronoside [cytosol] + HCO3- [extracellular] + S-glutathionyl-2-4-dinitrobenzene [extracellular]
   Genes: SLCO1B1
   Evidence: PMID 14579113, 11076396

87. HMR_6138
   bilirubin-bisglucuronoside [extracellular] + HCO3- [cytosol] + S-glutathionyl-ethacrynic acid [cytosol] <-> bilirubin-bisglucuronoside [cytosol] + HCO3- [extracellular] + S-glutathionyl-ethacrynic acid [extracellular]
   Genes: SLCO1B1
   Evidence: PMID 14579113, 11076396

88. Glucuronidated Compound Transport (BILDGLCURtr)
   bilirubin-bisglucuronoside [cytosol] <-> bilirubin-bisglucuronoside [endoplasmic reticulum]

89. HMR_1895
   ATP [endoplasmic reticulum] + bilirubin-bisglucuronoside [endoplasmic reticulum] + H2O [endoplasmic reticulum] -> ADP [endoplasmic reticulum] + bilirubin-bisglucuronoside [extracellular] + H+ [endoplasmic reticulum] + Pi [endoplasmic reticulum]
   Genes: ABCC2 or ABCC3 or ABCC1
   Evidence: PMID 16983557, 16847695

90. HMR_8631
   bilirubin-bisglucuronoside [extracellular] + HCO3- [cytosol] -> bilirubin-bisglucuronoside [cytosol] + HCO3- [extracellular]
   Genes: SLCO1B1

91. HMR_6069
   HCO3- [cytosol] + lithocholate [extracellular] + S-glutathionyl-2-4-dinitrobenzene [cytosol] <-> HCO3- [extracellular] + lithocholate [cytosol] + S-glutathionyl-2-4-dinitrobenzene [extracellular]
   Genes: SLCO1B3 and SLCO1A2
   Evidence: PMID 11076394, 11076396, 14579113

92. HMR_6070
   HCO3- [cytosol] + lithocholate [extracellular] + S-glutathionyl-ethacrynic acid [cytosol] <-> HCO3- [extracellular] + lithocholate [cytosol] + S-glutathionyl-ethacrynic acid [extracellular]
   Genes: SLCO1B3 and SLCO1A2
   Evidence: PMID 11076394, 11076396, 14579113

93. HMR_6072
   HCO3- [cytosol] + S-glutathionyl-2-4-dinitrobenzene [cytosol] + taurolithocholate [extracellular] <-> HCO3- [extracellular] + S-glutathionyl-2-4-dinitrobenzene [extracellular] + taurolithocholate [cytosol]
   Genes: SLCO1B3 and SLCO1A2
   Evidence: PMID 11076394, 11076396, 14579113

94. HMR_6073
   HCO3- [cytosol] + S-glutathionyl-ethacrynic acid [cytosol] + taurolithocholate [extracellular] <-> HCO3- [extracellular] + S-glutathionyl-ethacrynic acid [extracellular] + taurolithocholate [cytosol]
   Genes: SLCO1B3 and SLCO1A2
   Evidence: PMID 11076394, 11076396, 14579113

95. HMR_6075
   glycolithocholate [extracellular] + HCO3- [cytosol] + S-glutathionyl-2-4-dinitrobenzene [cytosol] <-> glycolithocholate [cytosol] + HCO3- [extracellular] + S-glutathionyl-2-4-dinitrobenzene [extracellular]
   Genes: SLCO1B3 and SLCO1A2
   Evidence: PMID 11076394, 11076396, 14579113

96. HMR_6076
   glycolithocholate [extracellular] + HCO3- [cytosol] + S-glutathionyl-ethacrynic acid [cytosol] <-> glycolithocholate [cytosol] + HCO3- [extracellular] + S-glutathionyl-ethacrynic acid [extracellular]
   Genes: SLCO1B3 and SLCO1A2
   Evidence: PMID 11076394, 11076396, 14579113

97. HMR_6078
   HCO3- [cytosol] + S-glutathionyl-2-4-dinitrobenzene [cytosol] + ursodeoxycholate [extracellular] <-> HCO3- [extracellular] + S-glutathionyl-2-4-dinitrobenzene [extracellular] + ursodeoxycholate [cytosol]
   Genes: SLCO1B3 and SLCO1A2
   Evidence: PMID 11076394, 11076396, 14579113

98. HMR_6079
   HCO3- [cytosol] + S-glutathionyl-ethacrynic acid [cytosol] + ursodeoxycholate [extracellular] <-> HCO3- [extracellular] + S-glutathionyl-ethacrynic acid [extracellular] + ursodeoxycholate [cytosol]
   Genes: SLCO1B3 and SLCO1A2
   Evidence: PMID 11076394, 11076396, 14579113

99. HMR_6081
   HCO3- [cytosol] + S-glutathionyl-2-4-dinitrobenzene [cytosol] + tauroursodeoxycholate [extracellular] <-> HCO3- [extracellular] + S-glutathionyl-2-4-dinitrobenzene [extracellular] + tauroursodeoxycholate [cytosol]
   Genes: SLCO1B3 and SLCO1A2
   Evidence: PMID 11076394, 11076396, 14579113

100. HMR_6082
   HCO3- [cytosol] + S-glutathionyl-ethacrynic acid [cytosol] + tauroursodeoxycholate [extracellular] <-> HCO3- [extracellular] + S-glutathionyl-ethacrynic acid [extracellular] + tauroursodeoxycholate [cytosol]
   Genes: SLCO1B3 and SLCO1A2
   Evidence: PMID 11076394, 11076396, 14579113

101. HMR_6084
   glycoursodeoxycholate [extracellular] + HCO3- [cytosol] + S-glutathionyl-2-4-dinitrobenzene [cytosol] <-> glycoursodeoxycholate [cytosol] + HCO3- [extracellular] + S-glutathionyl-2-4-dinitrobenzene [extracellular]
   Genes: SLCO1B3 and SLCO1A2
   Evidence: PMID 11076394, 11076396, 14579113

102. HMR_6085
   glycoursodeoxycholate [extracellular] + HCO3- [cytosol] + S-glutathionyl-ethacrynic acid [cytosol] <-> glycoursodeoxycholate [cytosol] + HCO3- [extracellular] + S-glutathionyl-ethacrynic acid [extracellular]
   Genes: SLCO1B3 and SLCO1A2
   Evidence: PMID 11076394, 11076396, 14579113

103. HMR_6087
   HCO3- [cytosol] + S-glutathionyl-2-4-dinitrobenzene [cytosol] + sulfoglycolithocholate [extracellular] <-> HCO3- [extracellular] + S-glutathionyl-2-4-dinitrobenzene [extracellular] + sulfoglycolithocholate [cytosol]
   Genes: SLCO1B3 and SLCO1A2
   Evidence: PMID 11076394, 11076396, 14579113

104. HMR_6088
   HCO3- [cytosol] + S-glutathionyl-ethacrynic acid [cytosol] + sulfoglycolithocholate [extracellular] <-> HCO3- [extracellular] + S-glutathionyl-ethacrynic acid [extracellular] + sulfoglycolithocholate [cytosol]
   Genes: SLCO1B3 and SLCO1A2
   Evidence: PMID 11076394, 11076396, 14579113

105. HMR_6090
   HCO3- [cytosol] + S-glutathionyl-2-4-dinitrobenzene [cytosol] + sulfotaurolithocholate [extracellular] <-> HCO3- [extracellular] + S-glutathionyl-2-4-dinitrobenzene [extracellular] + sulfotaurolithocholate [cytosol]
   Genes: SLCO1B3 and SLCO1A2
   Evidence: PMID 11076394, 11076396, 14579113

106. HMR_6091
   HCO3- [cytosol] + S-glutathionyl-ethacrynic acid [cytosol] + sulfotaurolithocholate [extracellular] <-> HCO3- [extracellular] + S-glutathionyl-ethacrynic acid [extracellular] + sulfotaurolithocholate [cytosol]
   Genes: SLCO1B3 and SLCO1A2
   Evidence: PMID 11076394, 11076396, 14579113

107. HMR_6093
   HCO3- [cytosol] + S-glutathionyl-2-4-dinitrobenzene [cytosol] + sulfochenodeoxycholate [extracellular] <-> HCO3- [extracellular] + S-glutathionyl-2-4-dinitrobenzene [extracellular] + sulfochenodeoxycholate [cytosol]
   Genes: SLCO1B3 and SLCO1A2
   Evidence: PMID 11076394, 11076396, 14579113

108. HMR_6094
   HCO3- [cytosol] + S-glutathionyl-ethacrynic acid [cytosol] + sulfochenodeoxycholate [extracellular] <-> HCO3- [extracellular] + S-glutathionyl-ethacrynic acid [extracellular] + sulfochenodeoxycholate [cytosol]
   Genes: SLCO1B3 and SLCO1A2
   Evidence: PMID 11076394, 11076396, 14579113

109. HMR_6105
   GSH [cytosol] + HCO3- [cytosol] + thromboxane B2 [extracellular] <-> GSH [extracellular] + HCO3- [extracellular] + thromboxane B2 [cytosol]
   Genes: SLCO1B1
   Evidence: PMID 11076394, 11076396, 14579113

110. HMR_6106
   GSH [cytosol] + HCO3- [cytosol] + leukotriene E4 [extracellular] <-> GSH [extracellular] + HCO3- [extracellular] + leukotriene E4 [cytosol]
   Genes: SLCO1B1
   Evidence: PMID 11076394, 11076396, 14579113

111. HMR_6107
   bilirubin-monoglucuronoside [extracellular] + GSH [cytosol] + HCO3- [cytosol] <-> bilirubin-monoglucuronoside [cytosol] + GSH [extracellular] + HCO3- [extracellular]
   Genes: SLCO1B1
   Evidence: PMID 11076394, 11076396, 14579113

112. HMR_6160
   bilirubin-monoglucuronoside [extracellular] + glutathionyl-leukotriene C4 [cytosol] + HCO3- [cytosol] <-> bilirubin-monoglucuronoside [cytosol] + glutathionyl-leukotriene C4 [extracellular] + HCO3- [extracellular]
   Genes: SLCO1B1
   Evidence: PMID 14579113, 11076396

113. HMR_6161
   bilirubin-monoglucuronoside [extracellular] + HCO3- [cytosol] + S-glutathionyl-2-4-dinitrobenzene [cytosol] <-> bilirubin-monoglucuronoside [cytosol] + HCO3- [extracellular] + S-glutathionyl-2-4-dinitrobenzene [extracellular]
   Genes: SLCO1B1
   Evidence: PMID 14579113, 11076396

114. HMR_6162
   bilirubin-monoglucuronoside [extracellular] + HCO3- [cytosol] + S-glutathionyl-ethacrynic acid [cytosol] <-> bilirubin-monoglucuronoside [cytosol] + HCO3- [extracellular] + S-glutathionyl-ethacrynic acid [extracellular]
   Genes: SLCO1B1
   Evidence: PMID 14579113, 11076396

115. HMR_8633
   ATP [cytosol] + bilirubin-monoglucuronoside [cytosol] + H2O [cytosol] -> ADP [cytosol] + bilirubin-monoglucuronoside [extracellular] + H+ [cytosol] + Pi [cytosol]
   Genes: ABCC1

116. HMR_8632
   bilirubin-monoglucuronoside [extracellular] + HCO3- [cytosol] -> bilirubin-monoglucuronoside [cytosol] + HCO3- [extracellular]
   Genes: SLCO1B3 or SLCO1B1

117. Glucuronidated Compound Transport (BILGLCURtr)
   bilirubin-monoglucuronoside [cytosol] <-> bilirubin-monoglucuronoside [endoplasmic reticulum]

118. HMR 1897 (HMR_1897)
   ATP [endoplasmic reticulum] + bilirubin-monoglucuronoside [endoplasmic reticulum] + H2O [endoplasmic reticulum] -> ADP [endoplasmic reticulum] + bilirubin-monoglucuronoside [extracellular] + H+ [endoplasmic reticulum] + Pi [endoplasmic reticulum]
   Genes: ABCC2 or ABCC1
   Evidence: PMID 16983557, 16847695

119. HMR_6111
   glutathionyl-leukotriene C4 [cytosol] + HCO3- [cytosol] + thyroxine [extracellular] <-> glutathionyl-leukotriene C4 [extracellular] + HCO3- [extracellular] + thyroxine [cytosol]
   Genes: SLCO1B3 and SLCO1A2
   Evidence: PMID 14579113, 11076396

120. HMR_6114
   glutathionyl-leukotriene C4 [cytosol] + HCO3- [cytosol] + triiodothyronine [extracellular] <-> glutathionyl-leukotriene C4 [extracellular] + HCO3- [extracellular] + triiodothyronine [cytosol]
   Genes: SLCO1B3 and SLCO1A2
   Evidence: PMID 14579113, 11076396

121. HMR_6117
   glutathionyl-leukotriene C4 [cytosol] + HCO3- [cytosol] + reverse triiodthyronine [extracellular] <-> glutathionyl-leukotriene C4 [extracellular] + HCO3- [extracellular] + reverse triiodthyronine [cytosol]
   Genes: SLCO1B3 and SLCO1A2
   Evidence: PMID 14579113, 11076396

122. HMR_6120
   glutathionyl-leukotriene C4 [cytosol] + HCO3- [cytosol] + prostaglandin E2 [extracellular] <-> glutathionyl-leukotriene C4 [extracellular] + HCO3- [extracellular] + prostaglandin E2 [cytosol]
   Genes: SLCO1B3 and SLCO1A2
   Evidence: PMID 14579113, 11076396

123. HMR_6123
   arachidonate [extracellular] + glutathionyl-leukotriene C4 [cytosol] + HCO3- [cytosol] <-> arachidonate [cytosol] + glutathionyl-leukotriene C4 [extracellular] + HCO3- [extracellular]
   Genes: SLCO1B1
   Evidence: PMID 14579113, 11076396

124. HMR_0411
   arachidonate [cytosol] + ATP [cytosol] + H2O [cytosol] -> ADP [cytosol] + arachidonate [extracellular] + H+ [cytosol] + Pi [cytosol]
   Genes: ABCA1
   Evidence: PMID 16858612

125. HMR 0016 (HMR_0016)
   0.0001 (10Z)-heptadecenoic acid + 0.0023 (11Z,14Z)-eicosadienoic acid + 0.0003 (11Z,14Z,17Z)-eicosatrienoic acid + 0.0002 (13Z)-eicosenoic acid + 0.003 (13Z)-octadecenoic acid + 0.0001 (13Z,16Z)-docosadienoic acid + 0.0001 (4Z,7Z,10Z,13Z,16Z)-DPA + 0.0001 (6Z,9Z)-octadecadienoic acid + 0.0001 (6Z,9Z,12Z,15Z,18Z)-TPA + 0.0001 (6Z,9Z,12Z,15Z,18Z,21Z)-THA + 0.0001 (7Z)-octadecenoic acid + 0.0004 (7Z)-tetradecenoic acid + 0.0023 (9E)-tetradecenoic acid + 0.0001 (9Z,12Z,15Z,18Z)-TTA + 0.0001 (9Z,12Z,15Z,18Z,21Z)-TPA + 0.0001 10,13,16,19-docosatetraenoic acid + 0.0001 10,13,16-docosatriynoic acid + 0.0001 12,15,18,21-tetracosatetraenoic acid + 0.0001 13,16,19-docosatrienoic acid + 0.0045 7-palmitoleic acid + 0.0002 8,11-eicosadienoic acid + 0.001 9-eicosenoic acid + 0.0037 9-heptadecylenic acid + 0.0008 adrenic acid + 0.0051 arachidonate + 0.0002 behenic acid + 0.0001 cerotic acid + 0.0001 cis-cetoleic acid + 0.0002 cis-erucic acid + 0.0046 cis-gondoic acid + 0.0204 cis-vaccenic acid + 0.0012 DHA + 0.0021 dihomo-gamma-linolenate + 0.0009 DPA + 0.0009 eicosanoate + 0.0001 elaidate + 0.0009 EPA + 0.0005 gamma-linolenate + 0.0001 henicosanoic acid + 0.0061 lauric acid + 0.0001 lignocerate + 0.1573 linoleate + 0.0073 linolenate + 0.0001 margaric acid + 0.0001 mead acid + 0.035 myristic acid + 0.0001 nervonic acid + 0.0001 nonadecylic acid + 0.383 oleate + 0.0004 omega-3-arachidonic acid + 0.2478 palmitate + 0.0395 palmitolate + 0.0039 pentadecylic acid + 0.0001 physeteric acid + 0.0613 stearate + 0.0001 stearidonic acid + 0.0001 tricosanoic acid + 0.0001 tridecylic acid + 0.0001 ximenic acid -> NEFA blood pool out  (extracellular)

126. HMR_0408
   arachidonate [extracellular] -> arachidonate [cytosol]
   Genes: ENSRBIG00000003329 or FABP3 or FABP12 or CD36 or SLC27A1 or FABP6 or SLC27A3 or SLC27A4 or FABP9 or FABP1 or FABP2 or FABP7 or SLC27A6 or FABP4
   Evidence: PMID 12883891, 12856180, 11023036, 1554704, 18021224, 4553030, 793184, 8725559, 8781017, 12739169

127. HMR_6124
   arachidonate [extracellular] + HCO3- [cytosol] + S-glutathionyl-2-4-dinitrobenzene [cytosol] <-> arachidonate [cytosol] + HCO3- [extracellular] + S-glutathionyl-2-4-dinitrobenzene [extracellular]
   Genes: SLCO1B1
   Evidence: PMID 14579113, 11076396

128. HMR_6125
   arachidonate [extracellular] + HCO3- [cytosol] + S-glutathionyl-ethacrynic acid [cytosol] <-> arachidonate [cytosol] + HCO3- [extracellular] + S-glutathionyl-ethacrynic acid [extracellular]
   Genes: SLCO1B1
   Evidence: PMID 14579113, 11076396

129. HMR_6218
   arachidonate [extracellular] + GSH [cytosol] + HCO3- [cytosol] <-> arachidonate [cytosol] + GSH [extracellular] + HCO3- [extracellular]
   Genes: SLCO2A1
   Evidence: PMID 11076394, 11076396, 14579113

130. HMR 0984 (HMR_0984)
   arachidonate [cytosol] <-> arachidonate [nucleus]

131. Intracellular Transport (ARACHDtr)
   arachidonate [cytosol] <-> arachidonate [endoplasmic reticulum]

132. Utilized Transport (r2507)
   arachidonate [cytosol] + L-carnitine [endoplasmic reticulum] <-> arachidonate [endoplasmic reticulum] + L-carnitine [cytosol]
   Evidence: PMID 17466261

133. HMR_8676
   L-carnitine [cytosol] <-> L-carnitine [extracellular]
   Genes: SLC22A5 or LOC108529592

134. HMR_8677
   L-carnitine [extracellular] + Na+ [extracellular] -> L-carnitine [cytosol] + Na+ [cytosol]
   Genes: SLC22A15 or SLC22A5 or SLC22A16

135. HMR_0158
   butyryl-CoA [mitochondria] + L-carnitine [cytosol] <-> butyryl-CoA [cytosol] + L-carnitine [mitochondria]
   Genes: ESCO2 or LPGAT1 or ELOVL2 or AGPAT3 or HYAL3 or AGPAT4 or ELOVL5 or PNPLA3 or OXSM or TAFAZZIN or MBOAT2 or ELOVL6 or ESCO1 or SLC33A1 or EGFR or LPCAT3 or LPCAT4
   Evidence: PMID 14598172, 6361812, 8132483

136. HMR_0157
   butyryl-CoA [cytosol] -> butyryl-CoA [mitochondria]

137. Transport of Hexadecenoate (N-C16:1) via Carnitine Antiport, Mitochondrial (r2514m), EC 2.7.1.91
   L-carnitine [mitochondria] + palmitolate [cytosol] <-> L-carnitine [cytosol] + palmitolate [mitochondria]
   Evidence: PMID 22041191

138. HMR_2590
   L-carnitine [cytosol] -> L-carnitine [mitochondria]
   Genes: SLC22A5 or SLC25A20
   Evidence: PMID 10460205, 1296165, 16288981, 17466261, 2199597, 6219439, 6361812, 8353366

139. HMR_3026
   L-carnitine [cytosol] <-> L-carnitine [peroxisome]
   Genes: SLC22A5
   Evidence: PMID 10460205, 1296165, 16288981, 17466261, 2199597, 6219439, 6361812, 8353366

140. Facilitated Diffusion (r0999)
   L-carnitine [cytosol] + L-palmitoylcarnitine [peroxisome] <-> L-carnitine [peroxisome] + L-palmitoylcarnitine [cytosol]
   Evidence: PMID 14598172, 1735445, 18406340, 1988962, 2351134, 2355017, 6361812, 7892212, 8132483

141. Esterification of Butyrylcoa to Butyrylcarnitine for Transport (C4x)
   butyryl-CoA + L-carnitine <-> CoA + O-butanoylcarnitine  (peroxisome)
   Genes: CROT
   Evidence: PMID 11356164

142. Transport of Bytyrylcarnitine from Peroxisomes (C4tcx)
   O-butanoylcarnitine [peroxisome] <-> O-butanoylcarnitine [cytosol]
   Genes: SLC25A20

143. Transport of Bytyrylcarnitine into Mitochondrial Matrix (C4tmc)
   O-butanoylcarnitine [cytosol] <-> O-butanoylcarnitine [mitochondria]
   Genes: SLC25A20

144. Transport of Butyryl Carnitine (C4CRNtr)
   O-butanoylcarnitine [extracellular] <-> O-butanoylcarnitine [cytosol]

145. Esterification of Of Hexanoylcoa for Transport into Cytosol (C6COAt)
   hexanoyl-CoA + L-carnitine <-> CoA + Hexanoyl Carnitine  (peroxisome)
   Genes: CROT

146. Transport of Hexanoylcarnitine into Cytosol (C6CRNtcx)
   Hexanoyl Carnitine [peroxisome] <-> Hexanoyl Carnitine [cytosol]
   Genes: SLC25A20

147. Transport of Hexanoyl Carnitine (C6CRNtr)
   Hexanoyl Carnitine [extracellular] <-> Hexanoyl Carnitine [cytosol]

148. Transport of L-Palmitoylcarnitine (PMTCRNte)
   L-palmitoylcarnitine [cytosol] + Na+ [cytosol] -> Na+ [extracellular] + L-palmitoylcarnitine [extracellular]
   Genes: SLC22A5

149. Transport of L-Palmitoylcarnitine (PMTCRNtr)
   L-palmitoylcarnitine [extracellular] <-> L-palmitoylcarnitine [cytosol]

150. HMR_2777
   L-carnitine [cytosol] <-> L-carnitine [endoplasmic reticulum]
   Genes: SLC22A5
   Evidence: PMID 10460205, 1296165, 16288981, 17466261, 2199597, 6219439, 6361812, 8353366

151. Utilized Transport (r2508)
   L-carnitine [endoplasmic reticulum] + palmitate [cytosol] <-> L-carnitine [cytosol] + palmitate [endoplasmic reticulum]
   Evidence: PMID 17466261

152. L-Carnitine Outward Transport (H+ Antiport) (CRNtHa)
   H+ [extracellular] + L-carnitine [cytosol] -> H+ [cytosol] + L-carnitine [extracellular]
   Genes: LOC108529592
   Evidence: PMID 12883891

153. Transport of Hexadecenoate (N-C16:1) via Carnitine Antiport (r2514e), EC 2.7.8.27
   L-carnitine [extracellular] + palmitolate [cytosol] <-> L-carnitine [cytosol] + palmitolate [extracellular]
   Evidence: PMID 22041191

154. Facilitated Diffusion (r1003)
   L-carnitine [cytosol] + linoleic-carnitine [peroxisome] -> L-carnitine [peroxisome] + linoleic-carnitine [cytosol]
   Evidence: PMID 14598172, 1735445, 18406340, 1988962, 2351134, 2355017, 6361812, 7892212, 8132483

155. Transport of Linoleyl Carnitine, Sodium Symport (LNLCCRNNAt), EC 3.1.1.4
   linoleic-carnitine [cytosol] + Na+ [cytosol] <-> Na+ [extracellular] + linoleic-carnitine [extracellular]